# Pyrimidine metabolism - Chenopodium quinoa (quinoa)
KEGG pathway cqi00240
Organism: Chenopodium quinoa (quinoa) (Eukaryotes > Plants > Eudicots > Goosefoot family)
Genes are placed on KEGG's reference pathway by orthology. The organism may not use every step.
Class: Metabolism > Nucleotide metabolism

## Pyrimidine degradation, uracil => beta-alanine, thymine => 3-aminoisobutanoate (module M00046, complete in this genome)
Step 1: Uracil <=> 5,6-Dihydrouracil. 5,6-Dihydrouracil + NADP+ <=> Uracil + NADPH + H+ (R00978, EC 1.3.1.2). Catalysed by dihydropyrimidine dehydrogenase (NADP+): 110706070, 110699514.
Step 2: 5,6-Dihydrouracil <=> 3-Ureidopropionate. 5,6-Dihydrouracil + H2O <=> 3-Ureidopropionate (R02269, EC 3.5.2.2). Catalysed by dihydropyrimidinase: 110700985, 110736310.
Step 3: 3-Ureidopropionate => beta-Alanine. 3-Ureidopropionate + H2O <=> beta-Alanine + CO2 + Ammonia (R00905, EC 3.5.1.6). Catalysed by beta-ureidopropionase: 110737986, 110740078.
Step 4: New starting compound: Thymine <=> (R)-5,6-Dihydrothymine. (R)-5,6-Dihydrothymine + NADP+ <=> Thymine + NADPH + H+ (R01415, EC 1.3.1.2). Catalysed by dihydropyrimidine dehydrogenase (NADP+): 110706070, 110699514.
Step 5: (R)-5,6-Dihydrothymine <=> (R)-3-Ureidoisobutyrate. (R)-5,6-Dihydrothymine + H2O <=> (R)-3-Ureidoisobutyrate (R03055, EC 3.5.2.2). Catalysed by dihydropyrimidinase: 110700985, 110736310.
Step 6: (R)-3-Ureidoisobutyrate => (R)-3-Amino-2-methylpropanoate. (R)-3-Ureidoisobutyrate + H2O <=> (R)-3-Amino-2-methylpropanoate + CO2 + Ammonia (R04666, EC 3.5.1.6). Catalysed by beta-ureidopropionase: 110737986, 110740078.

## Pyrimidine deoxyribonucleotide biosynthesis, UDP => dTTP (module M00938, complete in this genome)
Step 1: UDP => dUDP. dUDP + Thioredoxin disulfide + H2O <=> Thioredoxin + UDP (R02018, EC 1.17.4.1). Catalysed by ribonucleoside-diphosphate reductase subunit M1: 110682052, 110695212; ribonucleoside-diphosphate reductase subunit M2: 110717748, 110695094, 110722115, 110681929.
Step 2: dUDP <=> dUTP. ATP + dUDP <=> ADP + dUTP (R02331, EC 2.7.4.6). Catalysed by nucleoside-diphosphate kinase: 110721543, 110721544, 110726803, 110687903, 110720496.
Step 3: dUTP => dUMP. dUTP + H2O <=> dUMP + Diphosphate (R02100, EC 3.6.1.23). Catalysed by dUTP diphosphatase: 110692795, 110732693.
Step 4: dUMP => dTMP. dUMP + 5,10-Methylenetetrahydrofolate <=> Dihydrofolate + dTMP (R02101, EC 2.1.1.45). Catalysed by dihydrofolate reductase / thymidylate synthase: 110724197, 110698439, 110702982, 110705118.
Step 5: dTMP => dTDP. ATP + dTMP <=> ADP + dTDP (R02094, EC 2.7.4.9). Catalysed by dTMP kinase: 110733252, 110702020, 110706455, 110715604, 110720852, 110735333, 110686266, 110735267, 110726139, 110687513, 110722330, 110688947, 110693448.
Step 6: dTDP <=> dTTP. ATP + dTDP <=> ADP + dTTP (R02093, EC 2.7.4.6). Catalysed by nucleoside-diphosphate kinase: 110721543, 110721544, 110726803, 110687903, 110720496.

## Pyrimidine ribonucleotide biosynthesis, UMP => UDP/UTP,CDP/CTP (module M00052, complete in this genome)
Step 1: UMP <=> UDP. ATP + UMP <=> ADP + UDP (R00158, EC 2.7.4.14, 2.7.4.22). Catalysed by uridylate kinase: 110702360, 110705653; UMP-CMP kinase: 110714267, 110682753, 110696531, 110695892, 110697257, 110725348.
Step 2: UDP <=> UTP. ATP + UDP <=> ADP + UTP (R00156, EC 2.7.4.6). Catalysed by nucleoside-diphosphate kinase: 110721543, 110721544, 110726803, 110687903, 110720496.
Step 3: UTP => CTP. ATP + UTP + Ammonia <=> ADP + Orthophosphate + CTP (R00571, EC 6.3.4.2). Catalysed by CTP synthase: 110734328, 110729026, 110727490. Alternatively: ATP + UTP + L-Glutamine + H2O <=> ADP + Orthophosphate + CTP + L-Glutamate (R00573, EC 6.3.4.2). Catalysed by CTP synthase: 110734328, 110729026, 110727490.
Step 4: CTP <=> CDP. ATP + CDP <=> ADP + CTP (R00570, EC 2.7.4.6). Catalysed by nucleoside-diphosphate kinase: 110721543, 110721544, 110726803, 110687903, 110720496.

## Deoxyribonucleotide biosynthesis, ADP/GDP/CDP/UDP => dATP/dGTP/dCTP/dUTP (module M00053, complete in this genome)
Step 1: ADP => dADP. dADP + Thioredoxin disulfide + H2O <=> Thioredoxin + ADP (R02017, EC 1.17.4.1). Catalysed by ribonucleoside-diphosphate reductase subunit M1: 110682052, 110695212; ribonucleoside-diphosphate reductase subunit M2: 110717748, 110695094, 110722115, 110681929.
Step 2: dADP => dATP. ATP + dADP <=> ADP + dATP (R01137, EC 2.7.4.6). Catalysed by nucleoside-diphosphate kinase: 110721543, 110721544, 110726803, 110687903, 110720496.
Step 3: New starting compound: GDP => dGDP. dGDP + Thioredoxin disulfide + H2O <=> GDP + Thioredoxin (R02019, EC 1.17.4.1). Catalysed by ribonucleoside-diphosphate reductase subunit M1: 110682052, 110695212; ribonucleoside-diphosphate reductase subunit M2: 110717748, 110695094, 110722115, 110681929.
Step 4: dGDP => dGTP. ATP + dGDP <=> ADP + dGTP (R01857, EC 2.7.4.6). Catalysed by nucleoside-diphosphate kinase: 110721543, 110721544, 110726803, 110687903, 110720496.
Step 5: New starting compound: CDP => dCDP. dCDP + Thioredoxin disulfide + H2O <=> Thioredoxin + CDP (R02024, EC 1.17.4.1). Catalysed by ribonucleoside-diphosphate reductase subunit M1: 110682052, 110695212; ribonucleoside-diphosphate reductase subunit M2: 110717748, 110695094, 110722115, 110681929.
Step 6: dCDP <=> dCTP. ATP + dCDP <=> ADP + dCTP (R02326, EC 2.7.4.6). Catalysed by nucleoside-diphosphate kinase: 110721543, 110721544, 110726803, 110687903, 110720496.
Step 7: New starting compound: UDP => dUDP. Reaction R02018 (110682052, 110695212, 110717748, 110695094, 110722115, 110681929), as in step 1 of module M00938.
Step 8: dUDP <=> dUTP. Reaction R02331 (110721543, 110721544, 110726803, 110687903, 110720496), as in step 2 of module M00938.

## Further reactions
* L-Glutamine => Carbamoyl phosphate. 2 ATP + L-Glutamine + HCO3- + H2O <=> 2 ADP + Orthophosphate + L-Glutamate + Carbamoyl phosphate (R00575, EC 6.3.5.5). Catalysed by carbamoyl-phosphate synthase large subunit: 110713923, 110685368; carbamoyl-phosphate synthase small subunit: 110719480, 110702481.
* Carbamoyl phosphate => N-Carbamoyl-L-aspartate. Carbamoyl phosphate + L-Aspartate <=> Orthophosphate + N-Carbamoyl-L-aspartate (R01397, EC 2.1.3.2). Catalysed by aspartate carbamoyltransferase catalytic subunit: 110720919, 110723892.
* N-Carbamoyl-L-aspartate <=> (S)-Dihydroorotate. (S)-Dihydroorotate + H2O <=> N-Carbamoyl-L-aspartate (R01993, EC 3.5.2.3). Catalysed by dihydroorotase: 110733011, 110734268, 110738156, 110734206.
* (S)-Dihydroorotate <=> Orotate. (S)-Dihydroorotate + Quinone <=> Orotate + Hydroquinone (R01868, EC 1.3.5.2). Catalysed by dihydroorotate dehydrogenase: 110705267, 110728534.
* Orotate + 5-Phospho-alpha-D-ribose 1-diphosphate <=> Orotidine 5'-phosphate. Orotidine 5'-phosphate + Diphosphate <=> Orotate + 5-Phospho-alpha-D-ribose 1-diphosphate (R01870, EC 2.4.2.10). Catalysed by uridine monophosphate synthetase: 110716288, 110717364, 110738368.
* Orotidine 5'-phosphate => UMP. Orotidine 5'-phosphate <=> UMP + CO2 (R00965, EC 4.1.1.23). Catalysed by uridine monophosphate synthetase: 110716288, 110717364, 110738368.
* Uracil => UMP. UMP + Diphosphate <=> Uracil + 5-Phospho-alpha-D-ribose 1-diphosphate (R00966, EC 2.4.2.9). Catalysed by uracil phosphoribosyltransferase: 110714100, 110685382.
* UMP => Uridine. UMP + H2O <=> Uridine + Orthophosphate (R00963, EC 3.1.3.5). Catalysed by 5'/3'-nucleotidase: 110719874, 110684955, 110683054, 110684338, 110713494, 110712967.
* Uridine => UMP. ATP + Uridine <=> ADP + UMP (R00964, EC 2.7.1.48). Catalysed by uridine kinase: 110720930, 110735152, 110738994, 110711042, 110718277, 110707063, 110686026.
* Uracil <=> Pseudouridine 5'-phosphate. Uracil + D-Ribose 5-phosphate <=> Pseudouridine 5'-phosphate + H2O (R01055, EC 4.2.1.70). Catalysed by pseudouridylate synthase: 110736274, 110717175.
* Uridine => UMP. UTP + Uridine <=> UDP + UMP (R00967). Catalysed by uridine kinase: 110720930, 110735152, 110738994, 110711042, 110718277, 110707063, 110686026.
* Uridine => UMP. GTP + Uridine <=> GDP + UMP (R00968, EC 2.7.1.48). Catalysed by uridine kinase: 110720930, 110735152, 110738994, 110711042, 110718277, 110707063, 110686026.
* Uridine => UMP. ITP + Uridine <=> IDP + UMP (R00970). Catalysed by uridine kinase: 110720930, 110735152, 110738994, 110711042, 110718277, 110707063, 110686026.
* Uridine => Uracil. Uridine + H2O <=> Uracil + D-Ribose (R01080, EC 3.2.2.3). Catalysed by uridine nucleosidase: 110712916, 110729333, 110695762, 110706353.
* Uridine => UMP. dGTP + Uridine <=> dGDP + UMP (R01880). Catalysed by uridine kinase: 110720930, 110735152, 110738994, 110711042, 110718277, 110707063, 110686026.
* Uridine => UMP. dTTP + Uridine <=> dTDP + UMP (R02097). Catalysed by uridine kinase: 110720930, 110735152, 110738994, 110711042, 110718277, 110707063, 110686026.
* Uridine => UMP. dCTP + Uridine <=> dCDP + UMP (R02327). Catalysed by uridine kinase: 110720930, 110735152, 110738994, 110711042, 110718277, 110707063, 110686026.
* Uridine => UMP. dUTP + Uridine <=> dUDP + UMP (R02332). Catalysed by uridine kinase: 110720930, 110735152, 110738994, 110711042, 110718277, 110707063, 110686026.
* UDP => UMP. UDP + H2O <=> UMP + Orthophosphate (R00155, EC 3.6.1.5). Catalysed by apyrase: 110690376, 110683512, 110712568; apyrase: 110710331, 110683796.
* dUMP => dUDP. ATP + dUMP <=> ADP + dUDP (R02098, EC 2.7.4.9). Catalysed by dTMP kinase: 110733252, 110702020, 110706455, 110715604, 110720852, 110735333, 110686266, 110735267, 110726139, 110687513, 110722330, 110688947, 110693448.
* dUMP => Deoxyuridine. dUMP + H2O <=> Deoxyuridine + Orthophosphate (R02102, EC 3.1.3.5, 3.1.3.89). Catalysed by 5'/3'-nucleotidase: 110719874, 110684955, 110683054, 110684338, 110713494, 110712967; 5'-deoxynucleotidase: 110720553, 110698301, 110721915, 110685994.
* Deoxyuridine => dUMP. ATP + Deoxyuridine <=> ADP + dUMP (R02099, EC 2.7.1.21). Catalysed by thymidine kinase: 110691857, 110701904, 110731235.
* dTMP => Thymidine. dTMP + H2O <=> Thymidine + Orthophosphate (R01569, EC 3.1.3.5, 3.1.3.89). Catalysed by 5'/3'-nucleotidase: 110719874, 110684955, 110683054, 110684338, 110713494, 110712967; 5'-deoxynucleotidase: 110720553, 110698301, 110721915, 110685994.
* Thymidine => dTMP. ATP + Thymidine <=> ADP + dTMP (R01567, EC 2.7.1.21). Catalysed by thymidine kinase: 110691857, 110701904, 110731235.
* dTDP => dTMP. dTDP + H2O <=> dTMP + Orthophosphate (R02092, EC 3.6.1.5). Catalysed by apyrase: 110690376, 110683512, 110712568; apyrase: 110710331, 110683796.
* dTTP => dTDP. dTTP + H2O <=> dTDP + Orthophosphate (R02095, EC 3.6.1.5). Catalysed by apyrase: 110690376, 110683512, 110712568; apyrase: 110710331, 110683796.
* dTTP => dTMP. dTTP + H2O <=> dTMP + Diphosphate (R11323, EC 3.6.1.9). Catalysed by ectonucleotide pyrophosphatase/phosphodiesterase family member 1/3: 110716835.
* UTP => UDP. UTP + H2O <=> UDP + Orthophosphate (R00159, EC 3.6.1.5). Catalysed by apyrase: 110690376, 110683512, 110712568; apyrase: 110710331, 110683796.
* UTP => UMP. UTP + H2O <=> UMP + Diphosphate (R00662, EC 3.6.1.9). Catalysed by ectonucleotide pyrophosphatase/phosphodiesterase family member 1/3: 110716835.
* CTP => CMP. CTP + H2O <=> CMP + Diphosphate (R00515, EC 3.6.1.9). Catalysed by ectonucleotide pyrophosphatase/phosphodiesterase family member 1/3: 110716835.
* Cytidine => CMP. ATP + Cytidine <=> ADP + CMP (R00513, EC 2.7.1.48). Catalysed by uridine kinase: 110720930, 110735152, 110738994, 110711042, 110718277, 110707063, 110686026.
* CMP => Cytidine. CMP + H2O <=> Cytidine + Orthophosphate (R00511, EC 3.1.3.5, 3.1.3.91). Catalysed by 5'/3'-nucleotidase: 110719874, 110684955, 110683054, 110684338, 110713494, 110712967; 7-methylguanosine nucleotidase: 110724563, 110737408.
* Cytidine => CMP. UTP + Cytidine <=> UDP + CMP (R00516). Catalysed by uridine kinase: 110720930, 110735152, 110738994, 110711042, 110718277, 110707063, 110686026.
* CMP <=> CDP. ATP + CMP <=> ADP + CDP (R00512, EC 2.7.4.14). Catalysed by UMP-CMP kinase: 110714267, 110682753, 110696531, 110695892, 110697257, 110725348.
* CDP => CMP. CDP + H2O <=> CMP + Orthophosphate (R00514, EC 3.6.1.5). Catalysed by apyrase: 110690376, 110683512, 110712568; apyrase: 110710331, 110683796.
* dCTP => dCMP. dCTP + H2O <=> dCMP + Diphosphate (R01668, EC 3.6.1.12). Catalysed by dCTP diphosphatase: 110733248, 110727565, 110718132, 110711749, 110700315, 110700317.
* dCMP => dUMP. dCMP + H2O <=> dUMP + Ammonia (R01663, EC 3.5.4.12). Catalysed by dCMP deaminase: 110739603, 110703953.
* dCMP => Deoxycytidine. dCMP + H2O <=> Deoxycytidine + Orthophosphate (R01664, EC 3.1.3.5, 3.1.3.89). Catalysed by 5'/3'-nucleotidase: 110719874, 110684955, 110683054, 110684338, 110713494, 110712967; 5'-deoxynucleotidase: 110720553, 110698301, 110721915, 110685994.
* dCMP <=> dCDP. ATP + dCMP <=> ADP + dCDP (R01665, EC 2.7.4.14). Catalysed by UMP-CMP kinase: 110714267, 110682753, 110696531, 110695892, 110697257, 110725348.
* 2'-Deoxy-5-hydroxymethylcytidine-5'-diphosphate => 2'-Deoxy-5-hydroxymethylcytidine-5'-triphosphate. 2'-Deoxy-5-hydroxymethylcytidine-5'-diphosphate + ATP <=> 2'-Deoxy-5-hydroxymethylcytidine-5'-triphosphate + ADP (R00139, EC 2.7.4.6). Catalysed by nucleoside-diphosphate kinase: 110721543, 110721544, 110726803, 110687903, 110720496.
* Deoxycytidine => Deoxyuridine. Deoxycytidine + H2O <=> Deoxyuridine + Ammonia (R02485, EC 3.5.4.5). Catalysed by cytidine deaminase: 110716832, 110712924.
* Cytidine => CMP. GTP + Cytidine <=> GDP + CMP (R00517, EC 2.7.1.48). Catalysed by uridine kinase: 110720930, 110735152, 110738994, 110711042, 110718277, 110707063, 110686026.
* Cytidine => CMP. dATP + Cytidine <=> dADP + CMP (R01548). Catalysed by uridine kinase: 110720930, 110735152, 110738994, 110711042, 110718277, 110707063, 110686026.
* Cytidine => Uridine. Cytidine + H2O <=> Uridine + Ammonia (R01878, EC 3.5.4.5). Catalysed by cytidine deaminase: 110716832, 110712924.
* Cytidine => CMP. dGTP + Cytidine <=> dGDP + CMP (R02091). Catalysed by uridine kinase: 110720930, 110735152, 110738994, 110711042, 110718277, 110707063, 110686026.
* Cytidine => CMP. dCTP + Cytidine <=> dCDP + CMP (R02371). Catalysed by uridine kinase: 110720930, 110735152, 110738994, 110711042, 110718277, 110707063, 110686026.
* Cytidine => CMP. dUTP + Cytidine <=> dUDP + CMP (R02372). Catalysed by uridine kinase: 110720930, 110735152, 110738994, 110711042, 110718277, 110707063, 110686026.
* CTP => CDP. CTP + H2O <=> CDP + Orthophosphate (R00569, EC 3.6.1.5). Catalysed by apyrase: 110690376, 110683512, 110712568; apyrase: 110710331, 110683796.
* P1,P4-Bis(5'-uridyl) tetraphosphate => UTP. P1,P4-Bis(5'-uridyl) tetraphosphate + H2O <=> UTP + UMP (R00969, EC 3.6.1.17). Catalysed by bis(5'-nucleosidyl)-tetraphosphatase: 110712772, 110694412.
* 3'-UMP => Uridine. 3'-UMP + H2O <=> Uridine + Orthophosphate (R01877, EC 3.1.3.6). Catalysed by 5'/3'-nucleotidase: 110719874, 110684955, 110683054, 110684338, 110713494, 110712967.
* 3'-CMP => Cytidine. 3'-CMP + H2O <=> Cytidine + Orthophosphate (R02370, EC 3.1.3.6). Catalysed by 5'/3'-nucleotidase: 110719874, 110684955, 110683054, 110684338, 110713494, 110712967.

## Compounds on the reference map, across all species
UDP; DNA; RNA; CMP; CTP; L-Glutamine; UTP; Urea; beta-Alanine; UMP; Uracil; CDP; 5-Phospho-alpha-D-ribose 1-diphosphate; Carbamoyl phosphate; Thymine; Thymidine; 3-Oxopropanoate; dCMP; Orotate; Uridine; (S)-Dihydroorotate; dTDP; dTMP; dUMP; Cytosine; Malonate; 5,6-Dihydrouracil; N-Carbamoyl-L-aspartate; dCTP; dTTP; dUTP; Cytidine; Deoxyuridine; 2-Deoxy-D-ribose 1-phosphate; dCDP; Barbiturate; Deoxycytidine; 3',5'-Cyclic CMP; 3-Hydroxypropanoate; Orotidine 5'-phosphate; Pseudouridine 5'-phosphate; (R)-3-Amino-2-methylpropanoate; dUDP; 3'-UMP; Carbamate; Pseudouridine; Methylmalonate; 2',3'-Cyclic CMP; 2',3'-Cyclic UMP; 5-Methylcytosine; 3-Ureidopropionate; 5-Hydroxymethyldeoxycytidylate; 5-Methylbarbiturate; 3'-CMP; P1,P4-Bis(5'-uridyl) tetraphosphate; 2'-Deoxy-5-hydroxymethylcytidine-5'-diphosphate; 2'-Deoxy-5-hydroxymethylcytidine-5'-triphosphate; 3-Oxo-3-ureidopropanoate; (Z)-3-Ureidoacrylate peracid; (Z)-3-Peroxyaminoacrylate; Aminoacrylate; Ureidoacrylate; 3-Oxo-3-ureidoisobutyrate; (R)-5,6-Dihydrothymine; (R)-3-Ureidoisobutyrate; 3',5'-Cyclic UMP

## Modules complete in this genome
* Pyrimidine degradation, uracil => beta-alanine, thymine => 3-aminoisobutanoate (M00046)
* Pyrimidine ribonucleotide biosynthesis, UMP => UDP/UTP,CDP/CTP (M00052)
* Deoxyribonucleotide biosynthesis, ADP/GDP/CDP/UDP => dATP/dGTP/dCTP/dUTP (M00053)
* Pyrimidine deoxyribonucleotide biosynthesis, UDP => dTTP (M00938)

## Related pathways
* Pentose phosphate pathway; Arginine biosynthesis; Alanine, aspartate and glutamate metabolism; Valine, leucine and isoleucine degradation; beta-Alanine metabolism
